Gluconeogenesis in Sphingomonas paeninsulae

Class: Carbohydrate biosynthesis. Proteins placed by automatic annotation (unreviewed entries).

Member: glucose-6-phosphate isomerase (EC 5.3.1.9). Genes: pgi (D3Y57_01590, A0A494T645)
  alpha-D-glucose 6-phosphate = beta-D-fructose 6-phosphate [RHEA:11816]
Member: triose-phosphate isomerase (EC 5.3.1.1). Genes: tpiA (D3Y57_00105, A0A494T5B0), tpiA (D3Y57_18685, A0A494TQP9)
  D-glyceraldehyde 3-phosphate = dihydroxyacetone phosphate [RHEA:18585]
Member: phosphoenolpyruvate carboxykinase (ATP) (EC 4.1.1.49). Genes: pckA (D3Y57_18305, A0A494TJ40)
  oxaloacetate + ATP = phosphoenolpyruvate + ADP + CO2 [RHEA:18617]
